(S)-3-hydroxy-3-methylglutaryl-CoA degradation in Leptocoma aspasia

Class: Metabolic intermediate metabolism. Proteins placed by automatic annotation (unreviewed entries).

Sub-pathway: acetoacetate from (S)-3-hydroxy-3-methylglutaryl-CoA
Step 1 of 1: hydroxymethylglutaryl-CoA lyase (EC 4.1.3.4). Genes: Hmgcll1 (LEPASP_R13985, A0A7L0UTK8), Hmgcl (LEPASP_R13880, A0A7L0VFD4)
  (3S)-3-hydroxy-3-methylglutaryl-CoA = acetoacetate + acetyl-CoA [RHEA:24404]
